Organism: Homo sapiens
Evidence: text mining, prediction, high-throughput screens or automatic expansion of pathway diagrams; not curated as such by hand

Text-mined or predicted regulation:
Transcription factors without a cited paper, each regulates transcription of [this gene product]: ATF3, BATF, BCL11A, BCL3, BCLAF1, BRCA1, CCNT2, CEBPB, CHD2, CTCFL, E2F1, E2F4, E2F6, ELK4, ETS1, FOSL1, GABPA, GATA1, GATA2, GTF2F1, HDAC2, HEY1, HMGN3, IRF1, IRF4, JUN, JUNB, JUND, MAFK, MAX, MXI1, NANOG, NFE2, NFKB1, NR2C2, NRF1, PAX5, PBX3, POU2F2, RAD21, REST, RFX5, SETDB1, SIN3A, SIX5, SMARCA4, SMARCB1, SMARCC1, SMC3, SP1, SP2, SPI1, SRF, STAT3, TAF1, TAF7, TAL1, TBP, TCF12, USF1, USF2, WRNIP1, YY1, ZBTB33, ZBTB7A, ZEB1, ZNF143 [ENCODE-distal]; CEBPA [ARACNe-GTEx, PAZAR, DoRothEA confidence D]; CEBPD, ETV4, SOX13, ZNF318 [ReMap, DoRothEA confidence D]; CTCF, EGR1, FOS, STAT1, ZNF263 [ENCODE-distal, PAZAR, DoRothEA confidence D]; EP300, RXRA [ENCODE-distal, ENCODE-proximal]; ESR1, HNF4A, TFAP2C [PAZAR, DoRothEA confidence D]; FOXA1, NR3C1, TCF4 [ENCODE-proximal]; MYC [ENCODE-distal, RegNetwork, TRED, DoRothEA confidence D]; NFYA, NFYB [ENCODE-distal, ReMap, DoRothEA confidence D]

Target: ETFB
Identifier: P38117
Protein name: Electron transfer flavoprotein subunit beta